Type IVB secretion/DNA transfer system in Hahella chejuensis KCTC 2396

Genome GCF_000012985.1 (Gammaproteobacteria); 1 of 7 orthologous groups present.

- DotG, Type IVB secretion/DNA transfer system protein DotG/IcmE, contains pentapeptide repeats (COG1357): HCH_RS01635 (WP_148212444.1, 306 aa), HCH_RS28185 (WP_011399955.1, 113 aa)
Not found in this genome: DotC (COG6034), DotD (COG6035), DotE (COG6036), DotF (COG6037), DotH (COG6038), DotN (COG6039)
